A KEGG organism pathway
Organism: Phycobium rhodophyticola (Prokaryotes > Bacteria > Alphaproteobacteria > Phycobium)
Derived from the reference map by orthology, which does not show that the pathway is active here.
Only part of this genome's gene assignments is listed here.

[Reactions]
  L-Methionine => S-Adenosyl-L-methionine. Orthophosphate + Diphosphate + S-Adenosyl-L-methionine <=> ATP + L-Methionine + H2O (R00177, EC 2.5.1.6). Catalysed by S-adenosylmethionine synthetase: metK (N4R57_05855).

The pathway described above: Biosynthesis of various plant secondary metabolites - Phycobium rhodophyticola
KEGG pathway prhd00999
Class: Metabolism > Biosynthesis of other secondary metabolites
